MapMan bin: Cell wall organisation > pectin > homogalacturonan > biosynthesis
Species: Zea mays
Database: MapMan bin assignment (PLAZA 5.0)
Identifier: 21.3.1.1
Parent bin: Cell wall organisation > pectin > homogalacturonan
Child terms with annotated genes: Cell wall organisation > pectin > homogalacturonan > biosynthesis > GAUT1:GAUT7 galacturonosyltransferase heterodimer (6); Cell wall organisation > pectin > homogalacturonan > biosynthesis > methyltransferase (QUA) (1); Cell wall organisation > pectin > homogalacturonan > biosynthesis > methyltransferase (CGR) (2)

Cell wall organisation > pectin > homogalacturonan > biosynthesis > GAUT1:GAUT7 galacturonosyltransferase heterodimer (6):
LOC100192027, LOC100192958, LOC100280001, LOC100285437, LOC100381610, LOC103647616

Cell wall organisation > pectin > homogalacturonan > biosynthesis > methyltransferase (QUA) (1):
LOC103646060

Cell wall organisation > pectin > homogalacturonan > biosynthesis > methyltransferase (CGR) (2):
- LOC100272653 (uncharacterized LOC100272653)
- LOC100276063 (uncharacterized LOC100276063)
